MapMan bin: RNA biosynthesis > organelle machinery > RNA polymerase activities > plastid-encoded RNA polymerase (PEP) complex > regulatory co-factor components > component TAC17
Species: Triticum turgidum
Database: MapMan bin assignment (PLAZA 5.0)
Identifier: 15.6.1.2.3.7
Parent bin: RNA biosynthesis > organelle machinery > RNA polymerase activities > plastid-encoded RNA polymerase (PEP) complex > regulatory co-factor components

Genes assigned to this bin (4):
TRITD2Av1G253050, TRITD2Bv1G215190, TRITD6Av1G213470, TRITD6Bv1G211240
